Pathway: Viral life cycle - HIV-1 - Torulaspora globosa
KEGG pathway tgb03250
Organism: Torulaspora globosa (Eukaryotes > Fungi > Ascomycetes > Saccharomycetes)
The steps and any description are KEGG's general ones. This genome's genes are matched to them by orthology.
Class: Genetic Information Processing > Information processing in viruses

Interactions and regulation (reference wiring, genes placed by orthology):
* Key: -> activation, -| inhibition, => induced expression, =| repressed expression, --- binding, -+- dissociation, ..> indirect effect, -/- lost interaction, ... state change.
* HG536_0A08660 [HGS] --- HG536_0C02870 [TSG101]
* HG536_0H03910 [RAN] --- HG536_0A01340 [XPO1]

Genes:
* HG536_0E05040: uncharacterized protein [K09578; EC 5.2.1.8]
* HG536_0A04520: uncharacterized protein [K11648]
* HG536_0A05210: uncharacterized protein [K15436]
* HG536_0A00870: uncharacterized protein [K06062; EC 2.3.1.48]
* HG536_0E01280: uncharacterized protein [K15171]
* HG536_0A05560: uncharacterized protein [K15172]
* HG536_0A01340: uncharacterized protein [K14290]
* HG536_0H03910: uncharacterized protein [K07936]
* HG536_0A08660: uncharacterized protein [K12182]
* HG536_0C02870: uncharacterized protein [K12183]
* HG536_0A04160: uncharacterized protein [K12195]
* HG536_0A03530: uncharacterized protein [K12194]
* HG536_0D01810: uncharacterized protein [K12200]
* HG536_0F00450: uncharacterized protein [K12196]
